# Multi-process regulation > circadian clock system > morning element regulation > activation factor (LWD)

Organism: Anthoceros agrestis
Source: MapMan bin assignment (PLAZA 5.0)

Genes assigned to this bin (1):
- AagrBONN_evm.TU.Sc2ySwM_228.5657

Identifier: 27.1.5.1
Parent bin: Multi-process regulation > circadian clock system > morning element regulation
